# Polyketide sugar unit biosynthesis - Providencia rustigianii
KEGG pathway prj00523
Organism: Providencia rustigianii (Prokaryotes > Bacteria > Enterobacteria > Providencia)
The steps and any description are KEGG's general ones. This genome's genes are matched to them by orthology.
Class: Metabolism > Metabolism of terpenoids and polyketides

[dTDP-L-Rha biosynthesis, Glc-1P => dTDP-L-Rha (module M00793, partly present)]
1. D-Glucose 1-phosphate => dTDP-glucose. dTTP + D-Glucose 1-phosphate <=> Diphosphate + dTDP-glucose (R02328, EC 2.7.7.24). Catalysed by glucose-1-phosphate thymidylyltransferase: rmlA2 (NCTC6933_03748).
2. dTDP-glucose => dTDP-4-oxo-6-deoxy-D-glucose. dTDP-glucose <=> dTDP-4-oxo-6-deoxy-D-glucose + H2O (R06513, EC 4.2.1.46). Catalysed by dTDP-glucose 4,6-dehydratase: rffG_2 (NCTC6933_03749).
3. dTDP-4-oxo-6-deoxy-D-glucose => dTDP-4-dehydro-beta-L-rhamnose. Reaction R06514. No gene is listed for this step.
4. dTDP-4-dehydro-beta-L-rhamnose => dTDP-L-rhamnose. Reaction R02777. No gene is listed for this step.

[Compounds on the reference map, across all species]
D-Glucose 1-phosphate; dTDP-4-dehydro-beta-L-rhamnose; dTDP-glucose; dTDP-6-deoxy-beta-L-talose; dTDP-L-rhamnose; dTDP-4-amino-4,6-dideoxy-D-glucose; dTDP-D-glucuronate; dTDP-3,4-dioxo-2,6-dideoxy-D-glucose; dTDP-D-fucose; dTDP-4-dimethylamino-4,6-dideoxy-5-C-methyl-D-allose; dTDP-4-oxo-5-C-methyl-L-rhamnose; dTDP-4-amino-4,6-dideoxy-5-C-methyl-D-allose; dTDP-4-oxo-6-deoxy-D-glucose; dTDP-3-oxo-6-deoxy-D-glucose; dTDP-3-oxo-4,6-dideoxy-D-glucose; dTDP-3-amino-3,4,6-trideoxy-D-glucose; dTDP-D-desosamine; dTDP-6-deoxy-D-allose; dTDP-3-methyl-4-oxo-2,6-dideoxy-L-allose; dTDP-L-mycarose; Maltol; dTDP-L-megosamine; dTDP-L-olivose; dTDP-L-oleandrose; dTDP-4-oxo-2,6-dideoxy-D-glucose; dTDP-3-amino-3,6-dideoxy-D-glucose; dTDP-4-oxo-6-deoxy-D-allose; dTDP-4-oxo-2,6-dideoxy-L-mannose; dTDP-4-oxo-2,6-dideoxy-D-allose; dTDP-D-mycaminose; dTDP-3-amino-2,3,6-trideoxy-4-keto-D-glucose; dTDP-5-dimethyl-L-lyxose; dTDP-3-oxo-2,6-dideoxy-D-glucose; dTDP-2,6-dideoxy-D-kanosamine; dTDP-D-angolosamine; dTDP-4-oxo-2,3,6-trideoxy-D-glucose; dTDP-4-amino-2,3,4,6-tetradeoxy-D-glucose; dTDP-D-forosamine; dTDP-3-methyl-4-oxo-2,6-dideoxy-D-glucose; dTDP-3-amino-3,6-dideoxy-alpha-D-galactopyranose; dTDP-3-dimethylamino-3,6-dideoxy-alpha-D-galactopyranose; dTDP-3-dehydro-6-deoxy-alpha-D-galactopyranose; dTDP-3-acetamido-3,6-dideoxy-alpha-D-galactopyranose; dTDP-alpha-D-fucofuranose; dTDP-3-O-methyl-4-oxo-2,6-dideoxy-L-mannose; dTDP-3-N,N-dimethylamino-2,3,6-trideoxy-4-keto-D-glucose; dTDP-3-N,N-dimethylamino-4-oxo-2,3,6-trideoxy-L-allose; dTDP-4-hydroxyamino-4,6-dideoxy-alpha-D-glucose; dTDP-4-deoxy-4-thio-alpha-D-digitoxose; dTDP-3-O-methyl-beta-L-rhamnose; dTDP-4-oxo-alpha-D-xylose; dTDP-4-oxo-2-deoxy-alpha-D-pentos-2-ene; dTDP-4-oxo-2-deoxy-beta-L-xylose; dTDP-4-amino-2,4-dideoxy-beta-L-xylose; dTDP-4-methylamino-2,4-dideoxy-beta-L-xylose; dTDP-4-ethylamino-3-O-methyl-2,4-dideoxy-L-threo-pentopyranose; dTDP-3-methyl-4-oxo-alpha-D-ribopyranose; dTDP-madurosamine

[Related pathways]
* Novobiocin biosynthesis; Amino sugar and nucleotide sugar metabolism; Streptomycin biosynthesis
